Pentose phosphate pathway in Treponema parvum
Subsystem of 138851.4 (emmamglass/ProbioticsAndWomensHealth), a genome-scale metabolic model of Treponema parvum. It holds 16 reactions and 36 genes.
The model file names no subsystems; reactions are grouped by the subsystem or pathway that their identifiers have in BiGG, VMH, KEGG or MetaCyc, so a group may be only a fragment of its pathway.
The model names genes by KEGG entries, such as scc:Spico_0154. These are probably homologs, not this organism's own genes.

1. 6-Phosphogluconolactonase, EC 3.1.1.31
   6-phospho-D-glucono-1-5-lactone + H2O <-> 6-Phospho-D-gluconate + H+  (cytosol)
   Genes: scc:Spico_0154

2. Gluconokinase, EC 2.7.1.12
   GLCN + ATP <-> ADP + H+ + 6-Phospho-D-gluconate  (cytosol)
   Genes: plul:FOB45_07860 or mcw:A8L33_12635 or pstt:CH92_12255 or pstu:UIB01_10980

3. Phosphogluconate Dehydrogenase (Decarboxylating), EC 1.1.1.351, 1.1.1.44
   NADP + 6-Phospho-D-gluconate <-> NADPH + CO2 + D-Ribulose5-phosphate  (cytosol)
   Genes: sgp:SpiGrapes_1440

4. Erythrose-4-Phosphate Epimerase, EC 5.1.3.1
   D-Ribulose5-phosphate <-> D-Xylulose5-phosphate  (cytosol)
   Genes: tle:Tlet_1855 or tbe:Trebr_1730

5. Transketolase, EC 2.2.1.1
   alpha-D-Ribose 5-phosphate + D-Xylulose5-phosphate <-> Sedoheptulose7-phosphate + Glyceraldehyde3-phosphate  (cytosol)
   Genes: lacy:A4V08_21465 or str:Sterm_1467 or lgo:JCM16774_0254 or lacy:A4V08_21475 or sbu:SpiBuddy_0515 or tsu:Tresu_1465 or sbu:SpiBuddy_0514

6. D-Fructose 6-phosphate:D-glyceraldehyde-3-phosphate glycolaldehyde transferase, EC 2.2.1.1
   D-Xylulose5-phosphate + D-Erythrose4-phosphate <-> Glyceraldehyde3-phosphate + 6-O-phosphonato-beta-D-fructofuranose  (cytosol)
   Genes: lacy:A4V08_21465 or str:Sterm_1467 or lgo:JCM16774_0254 or lacy:A4V08_21475 or sbu:SpiBuddy_0515 or tsu:Tresu_1465 or sbu:SpiBuddy_0514

7. 2-Dehydro-3-Deoxy-D-Gluconate-6-Phosphate D-Glyceraldehyde-3-Phosphate-Lyase, EC 4.1.2.-, 4.1.2.14
   2-Keto-3-deoxy-6-phosphogluconate <-> Pyruvate + Glyceraldehyde3-phosphate  (cytosol)
   Genes: rto:RTO_10960 or tbe:Trebr_1086 or bprs:CK3_25060

8. 2-Deoxy-D-Ribose-5-Phosphate Acetaldehyde-Lyase (D-Glyceraldehyde-3-Phosphate-Forming), EC 4.1.2.4
   deoxyribose-5-phosphate <-> Acetaldehyde + Glyceraldehyde3-phosphate  (cytosol)
   Genes: thy:A3L12_04570

9. 5-phosphoribose isomerase, EC 5.3.1.6
   ribose-5-phosphate <-> D-Ribulose5-phosphate  (cytosol)
   Genes: tsu:Tresu_2532 or sde:Sde_0612

10. ATP:2-dehydro-3-deoxy-D-gluconate 6-phosphotransferase, EC 2.7.1.45
   2-keto-3-deoxygluconate + ATP <-> 2-Dehydro-3-deoxy-D-galactonate 6-phosphate + ADP + H+  (cytosol)
   Genes: tbe:Trebr_2549 or llp:GH975_03455 or taz:TREAZ_2702

11. Phosphoglucomutase, EC 5.4.2.2, 5.4.2.7
   Ribose 1-phosphate <-> alpha-D-Ribose 5-phosphate  (cytosol)
   Genes: tbe:Trebr_1942 or tbe:Trebr_1592 or salx:SALLE_v1c03860

12. Ribokinase, EC 2.7.1.15
   ATP + D-Ribose <-> ADP + H+ + ribose-5-phosphate  (cytosol)
   Genes: bprl:CL2_28600 or phau:PH4a_17015 or csci:HDCHBGLK_00952 or psx:DR96_28 or mbj:KQ51_01759 or fma:FMG_1548

13. 5-phosphoribose pyrophosphorylase, EC 2.7.6.1
   ATP + ribose-5-phosphate <-> AMP + H+ + PRPP  (cytosol)
   Genes: tbe:Trebr_1111

14. Deoxyribokinase, EC 2.7.1.15
   deoxyribose-5-phosphate + ADP + H+ <-> Thyminose + ATP  (cytosol)
   Genes: bprl:CL2_28600 or phau:PH4a_17015 or csci:HDCHBGLK_00952 or psx:DR96_28 or mbj:KQ51_01759 or fma:FMG_1548

15. D-Glucono-1,5-lactone lactonohydrolase, EC 3.1.1.17
   Gluconolactone + H2O <-> GLCN + H+  (cytosol)
   Genes: psl:Psta_4204

16. ATP:(R)-glycerate 2-phosphotransferase, EC 2.7.1.-, 2.7.1.165, 2.7.1.31
   Glycerate + ATP <-> ADP + H+ + 2-Phospho-D-glycerate  (cytosol)
   Genes: cthd:CDO33_11370